Malonyl-CoA biosynthesis in Vreelandella zhuhanensis

Class: Lipid metabolism. Proteins placed by automatic annotation (unreviewed entries).

Sub-pathway: malonyl-CoA from acetyl-CoA
Step 1 of 1: biotin carboxylase (EC 6.3.4.14). Genes: accC (GPM19_00555, A0A7X3GZB9)
  N(6)-biotinyl-L-lysyl-[protein] + hydrogencarbonate + ATP = N(6)-carboxybiotinyl-L-lysyl-[protein] + ADP + phosphate + H(+) [RHEA:13501]
Step 1 of 1: acetyl-CoA carboxytransferase (EC 2.1.3.15). Genes: accA (GPM19_03790, A0A7X3GYN7), accD (GPM19_08845, A0A7X3H0V0)
  N(6)-carboxybiotinyl-L-lysyl-[protein] + acetyl-CoA = N(6)-biotinyl-L-lysyl-[protein] + malonyl-CoA [RHEA:54728]
